Organism: Chara braunii
Source: MapMan bin assignment (PLAZA 5.0)

Arginine (4):
CBR_g50887, CBR_g46754, CBR_g46753, CBR_g38955

Gamma-aminobutyrate (2):
CBR_g18889, CBR_g20310

Proline (1):
CBR_g41282

Lysine (1):
CBR_g3549

Threonine (1):
CBR_g10916

Cysteine (2):
CBR_g17038, CBR_g52354

Branched-chain (9):
CBR_g24423, CBR_g24424, CBR_g29588, CBR_g32221, CBR_g36228, CBR_g46674, CBR_g46675, CBR_g50308, CBR_g54985

Aromatic (5):
CBR_g36295, CBR_g49989, CBR_g1016, CBR_g46703, CBR_g49991

MapMan bin: Amino acid metabolism > degradation
Identifier: 4.2
Parent bin: Amino acid metabolism
Child terms with annotated genes: Amino acid metabolism > degradation > arginine (4); Amino acid metabolism > degradation > gamma-aminobutyrate (GABA) (2); Amino acid metabolism > degradation > proline (1); Amino acid metabolism > degradation > lysine (1); Amino acid metabolism > degradation > threonine (1); Amino acid metabolism > degradation > cysteine (2); Amino acid metabolism > degradation > branched-chain amino acid (9); Amino acid metabolism > degradation > aromatic amino acid (5)
